Organism: Arabidopsis halleri

Inferred computationally, by protein orthology, from the curated rice pathway; names of forms and residue numbers follow that pathway's proteins.

Steps in order:

1. acetolactate synthase
Inputs: 2 PYR
Outputs: 2-acetolactate + CO2
Location: cytosol
Catalyst: acetolactate synthase, acetolactate synthase activity (EC 2.2.1.6)
Where:
  PYR = pyruvate
  2-acetolactate = (2S)-2-hydroxy-2-methyl-3-oxobutanoic acid
  acetolactate synthase = any of g00147, Homologues of ACT domain containing protein (LOC_OS02G39570.1), Homologues of Indole-3-pyruvic acid decarboxylase (LOC_OS07G49250.1), g10549, Homologues of tartronate-semialdehyde synthase
  Homologues of ACT domain containing protein (LOC_OS02G39570.1) = any of g00147, g07932
  Homologues of Indole-3-pyruvic acid decarboxylase (LOC_OS07G49250.1) = any of g09342, g28624, g00648
  Homologues of tartronate-semialdehyde synthase = any of g09342, g28624, g00648
Next: step 2

2. ketol-acid reductoisomerase
Inputs: 2-acetolactate + NADPH + H+
Outputs: 2,3-dihydroxy-isovalerate + NADP+
Location: cytosol
Catalyst: g16528, ketol-acid reductoisomerase activity (EC 1.1.1.86)
Where:
  2,3-dihydroxy-isovalerate = (R)-2,3-dihydroxy-3-methylbutanoic acid
Next: step 3

3. dihydroxy-acid dehydratase
Inputs: 2,3-dihydroxy-isovalerate
Outputs: H2O + KIV
Location: cytosol
Catalyst: g20016, dihydroxy-acid dehydratase activity (EC 4.2.1.9)
Where:
  KIV = 3-methyl-2-oxobutanoate
Next: step 4
Leads on, in another pathway, to: 2-isopropylmalate synthase; Branched-chain amino acid aminotransferase

4. branched-chain amino acid aminotransferase - reverse
Inputs: L-Glu + KIV
Outputs: L-Val + 2OG
Location: cytosol
Where:
  L-Glu = L-glutamate(1-)
  L-Val = L-valine zwitterion
  2OG = 2-oxoglutarate(2-)

Genes (8): g00147, g00648, g07932, g09342, g10549, g16528, g20016, g28624

Name of the pathway: Valine biosynthesis
Plant Reactome R-AHA-1119600; GO: L-valine biosynthetic process (GO:0009099)

Part of: Amino acid biosynthesis